One subsystem of EMBL GEMs Paenirhodobacter enshiensis DW2 9, a genome-scale metabolic model of Paenirhodobacter enshiensis DW2 9: 10 reactions and 8 genes.
The model file names no subsystems; reactions are grouped by the subsystem or pathway that their identifiers have in BiGG, VMH, KEGG or MetaCyc, so a group may be only a fragment of its pathway.

1. Acetate kinase, EC 2.7.2.15
   Acetate + ATP <=> Acetyl phosphate + ADP  (cytosol)
   Genes: WP_036637445.1

2. Phosphotransacetylase, EC 2.3.1.8
   Acetyl-CoA + Phosphate <=> Acetyl phosphate + CoA  (cytosol)
   Genes: WP_036637447.1

3. Aldose reductase (acetol)
   Acetol + H+ + NADPH => (S)-Propane-1,2-diol + NADP+  (cytosol)

4. (S)-Malate:(acceptor) oxidoreductase, EC 1.1.5.4
   FAD + L-Malate => FADH2 + Oxaloacetate  (cytosol)
   Genes: WP_036637556.1

5. Oxaloacetate decarboxylase, EC 4.1.1.3
   H+ + Oxaloacetate => CO2 + Pyruvate  (cytosol)
   Genes: WP_036639472.1

6. D-Lactaldehyde NAD+ oxidoreductase (glutathione-formylating)
   Reduced glutathione + D-Lactaldehyde + NAD+ <=> H+ + (R)-S-Lactoylglutathione + NADH  (cytosol)
   Genes: WP_036639015.1

7. Succinyl-CoA:acetate CoA transferase, EC 2.8.3.18
   Acetate + Succinyl-CoA <=> Acetyl-CoA + Succinate  (cytosol)
   Genes: WP_036636645.1

8. Acetaldehyde dehydrogenase (acetylating), EC 1.2.1.10
   Acetaldehyde + CoA + NAD+ <=> Acetyl-CoA + H+ + NADH  (cytosol)
   Genes: WP_036638075.1

9. Alcohol dehydrogenase  reverse rxn  acetaldehyde   ethanol, EC 1.1.1.71
   Acetaldehyde + H+ + NADH => Ethanol + NAD+  (cytosol)
   Genes: WP_051909883.1

10. Alcohol dehydrogenase (ethanol), EC 1.1.1.71
   Ethanol + NAD+ <=> Acetaldehyde + H+ + NADH  (cytosol)
   Genes: WP_036639015.1 or WP_051909883.1

Genes: WP_036638075.1, WP_036637445.1, WP_051909883.1, WP_036639015.1, WP_036637556.1, WP_036639472.1, WP_036637447.1, WP_036636645.1

Subsystem: Pyruvate metabolism